# NPPA
Organism: Pan troglodytes

Receptors in cell-cell communication lists:
- NPR1: listed by ConnectomeDB2025; inferred from the human pair; PMID 12547834, 8700153
- NPR2: listed by ConnectomeDB2025; inferred from the human pair; PMID 1309330
- NPR3: listed by ConnectomeDB2025; inferred from the human pair; PMID 11533490, 2169733